Cellular respiration > glycolysis > methylglyoxal degradation > lactoyl-glutathione lyase (GLX1)
Cenchrus purpureus, MapMan bin assignment (PLAZA 5.0)

Identifier: 2.1.2.1
Parent bin: Cellular respiration > glycolysis > methylglyoxal degradation

Genes assigned to this bin (8):
- GWHGAORA004000
- GWHGAORA004904
- GWHGAORA016211
- GWHGAORA021492
- GWHGAORA023782
- GWHGAORA036059
- GWHGAORA039816
- GWHGAORA061368
